RNA biosynthesis > transcriptional activation > NF-Y transcription factor complex > NF-YC component
Cyanidioschyzon merolae, MapMan bin assignment (Mercator4 X4, Ensembl Plants 39)

Identifier: 15.7.54.3
Parent bin: RNA biosynthesis > transcriptional activation > NF-Y transcription factor complex

Genes assigned to this bin (1):
- CYME_CMK073C (probable transcription factor Hap5a)
